D-ribose degradation in Methylobacterium terrae

Class: Carbohydrate metabolism. Proteins placed by automatic annotation (unreviewed entries).

Sub-pathway: D-ribose 5-phosphate from beta-D-ribopyranose
Step 2 of 2: ribokinase (EC 2.7.1.15). Genes: rbsK (DK419_04705, A0A2U8WK66), rbsK (DK419_14155, A0A2U8WXF7)
  D-ribose + ATP = D-ribose 5-phosphate + ADP + H(+) [RHEA:13697]
